Organism: Guillardia theta CCMP2712. Proteins placed by automatic annotation (unreviewed entries).

Other members. Genes: GUITHDRAFT_84075 (L1K2A8)

Pathway: 1-deoxy-D-xylulose 5-phosphate biosynthesis (metabolic intermediate biosynthesis) in Guillardia theta CCMP2712.
